# RNA processing > RNA modification > mRNA methylation > adenosine N6-methylation > E3 ubiquitin ligase (HAKAI)

Organism: Lactuca sativa
Source: MapMan bin assignment (PLAZA 5.0)

Genes assigned to this bin (1):
- Lsat_1_v5_gn_5_155380

Identifier: 16.5.8.1.2
Parent bin: RNA processing > RNA modification > mRNA methylation > adenosine N6-methylation
